Organism: Homo sapiens

Components:
CHTF8 (Chromosome transmission fidelity protein 8 homolog, UniProt P0CG13)
PHOSPHO1 (Phosphoethanolamine/phosphocholine phosphatase, UniProt Q8TCT1)
CHTF18 (Chromosome transmission fidelity protein 18 homolog, UniProt Q8WVB6)
RNPEPL1 (Aminopeptidase RNPEPL1, UniProt Q9HAU8)
DKK4 (Dickkopf-related protein 4, UniProt Q9UBT3)

hu.MAP: huMAP3_11579.1
Evidence: machine learning method evidence used in automatic assertion (ECO:0008004)

Complex: Predicted complex CHTF18-CHTF8-DKK4-PHOSPHO1 and others
Complex Portal accession: CPX-13912